Lipoprotein biosynthesis (diacylglyceryl transfer) in Heyndrickxia sporothermodurans

Class: Protein modification. Proteins placed by automatic annotation (unreviewed entries).

Member: phosphatidylglycerol--prolipoprotein diacylglyceryl transferase (EC 2.5.1.145). Genes: lgt (B4102_2873, A0A150L730)
  L-cysteinyl-[prolipoprotein] + a 1,2-diacyl-sn-glycero-3-phospho-(1'-sn-glycerol) = an S-1,2-diacyl-sn-glyceryl-L-cysteinyl-[prolipoprotein] + sn-glycerol 1-phosphate + H(+) [RHEA:56712]
